AGORA2 Blautia wexlerae ERR1022377: Plant polysaccharide degradation
Organism: Blautia wexlerae ERR1022377
6 reactions and 11 genes.

1. arabinotriose arabinosidase, EC 3.2.1.55
   Arabinotriose + 2 Water => 3 L-arabinose  (extracellular space)
   Genes: ERR1022377.contigs.RAST.CDS.935 or (ERR1022377.contigs.RAST.CDS.930 or ERR1022377.contigs.RAST.CDS.924)

2. a-galactosidase (stachyose), EC 3.2.1.22
   Water + Stachyose <=> D-Galactose + Raffinose  (cytosol)
   Genes: ERR1022377.contigs.RAST.CDS.2039 or ERR1022377.contigs.RAST.CDS.2036

3. Raffinose galactohydrolase, EC 3.2.1.22
   Water + Raffinose => D-Galactose + Sucrose  (cytosol)
   Genes: ERR1022377.contigs.RAST.CDS.2039 or ERR1022377.contigs.RAST.CDS.2036

4. sucrose hydrolyzing enzyme, EC 3.2.1.26
   Water + Sucrose => D-Fructose + D-glucose  (cytosol)
   Genes: ERR1022377.contigs.RAST.CDS.2618

5. raffinose hydrolyzing enzyme, EC 3.2.1.26
   Water + Raffinose => D-Fructose + Melibiose  (cytosol)
   Genes: ERR1022377.contigs.RAST.CDS.1002 or ERR1022377.contigs.RAST.CDS.1168 or ERR1022377.contigs.RAST.CDS.999 or ERR1022377.contigs.RAST.CDS.1092 or ERR1022377.contigs.RAST.CDS.803

6. a-galactosidase (melibiose), EC 3.2.1.22
   Water + Melibiose => D-Galactose + D-glucose  (cytosol)
   Genes: ERR1022377.contigs.RAST.CDS.2039 or ERR1022377.contigs.RAST.CDS.2036